Pathway: Phosphotransferase system (PTS) - Neomoorella carbonis
KEGG pathway ncj02060
Organism: Neomoorella carbonis (Prokaryotes > Bacteria > Clostridia > Neomoorella)
Derived from the reference map by orthology, which does not show that the pathway is active here.
Only part of this genome's gene assignments is listed here.
Class: Environmental Information Processing > Membrane transport

Interactions and regulation (reference wiring, genes placed by orthology)
  Key: -> activation, -| inhibition, => induced expression, =| repressed expression, --- binding, -+- dissociation, ..> indirect effect, -/- lost interaction, ... state change.
  lacC_1 is linked to beta-D-Fructose 1,6-bisphosphate (relation type not given)

Genes
  lacC_1 (MCACP_00160): (GenBank) Tagatose-6-phosphate kinase [K00882; EC 2.7.1.56]
